Tyrosine, Tryptophan, and Phenylalanine Metabolism in Succinimonas amylolytica DSM 2873
Subsystem of EMBL GEMs Succinimonas amylolytica DSM 2873, a genome-scale metabolic model of Succinimonas amylolytica DSM 2873. It holds 21 reactions and 19 genes.
The model file names no subsystems; reactions are grouped by the subsystem or pathway that their identifiers have in BiGG, VMH, KEGG or MetaCyc, so a group may be only a fragment of its pathway.

1. 3-deoxy-D-arabino-heptulosonate 7-phosphate synthetase (DDPA), EC 2.5.1.54
   D-Erythrose 4-phosphate + H2O + Phosphoenolpyruvate -> 2-Dehydro-3-deoxy-D-arabino-heptonate 7-phosphate + Phosphate  (cytosol)
   Genes: WP_019003618.1

2. 3-dehydroquinate synthase (DHQS), EC 4.2.3.4
   2-Dehydro-3-deoxy-D-arabino-heptonate 7-phosphate -> 3-Dehydroquinate + Phosphate  (cytosol)
   Genes: WP_019000378.1

3. 3-dehydroquinate dehydratase, irreversible (DHQTi), EC 4.2.1.10
   3-Dehydroquinate -> 3-Dehydroshikimate + H2O  (cytosol)
   Genes: WP_019000402.1

4. Shikimate dehydrogenase (SHK3Dr), EC 1.1.1.282
   3-Dehydroshikimate + H+ + NADPH <-> NADP+ + Shikimate  (cytosol)
   Genes: WP_019001346.1

5. Shikimate kinase (SHKK), EC 2.7.1.71
   ATP + Shikimate -> ADP + H+ + Shikimate 5-phosphate  (cytosol)
   Genes: WP_019000379.1

6. 3-phosphoshikimate 1-carboxyvinyltransferase (PSCVT), EC 2.5.1.19
   Phosphoenolpyruvate + Shikimate 5-phosphate <-> 5-O-(1-Carboxyvinyl)-3-phosphoshikimate + Phosphate  (cytosol)
   Genes: WP_019001149.1

7. Chorismate synthase (CHORS), EC 4.2.3.5
   5-O-(1-Carboxyvinyl)-3-phosphoshikimate -> Chorismate + Phosphate  (cytosol)
   Genes: WP_019001830.1

8. Anthranilate synthase (ANS), EC 4.1.3.27
   Chorismate + L-Glutamine -> Anthranilate + L-Glutamate + H+ + Pyruvate  (cytosol)
   Genes: WP_019003105.1 or (WP_019001592.1 and WP_019001594.1)

9. Anthranilate phosphoribosyltransferase (ANPRT), EC 2.4.2.18
   Anthranilate + 5-Phospho-alpha-D-ribose 1-diphosphate -> Diphosphate + N-(5-Phospho-D-ribosyl)anthranilate  (cytosol)
   Genes: WP_019001592.1 or WP_019003105.1

10. Phosphoribosylanthranilate isomerase (irreversible) (PRAIi), EC 5.3.1.24
   N-(5-Phospho-D-ribosyl)anthranilate -> 1-(2-Carboxyphenylamino)-1-deoxy-D-ribulose 5-phosphate  (cytosol)
   Genes: WP_019001591.1

11. Indole-3-glycerol-phosphate synthase (IGPS), EC 4.1.1.48
   1-(2-Carboxyphenylamino)-1-deoxy-D-ribulose 5-phosphate + H+ -> C'-(3-Indolyl)-glycerol 3-phosphate + CO2 + H2O  (cytosol)
   Genes: WP_019001591.1

12. Tryptophan synthase (indoleglycerol phosphate) (TRPS1), EC 4.2.1.20
   C'-(3-Indolyl)-glycerol 3-phosphate + L-Serine -> Glyceraldehyde 3-phosphate + H2O + L-Tryptophan  (cytosol)
   Genes: WP_019001197.1 and WP_019001198.1

13. Tryptophan synthase (indoleglycerol phosphate) (TRPS3), EC 4.2.1.20
   C'-(3-Indolyl)-glycerol 3-phosphate -> Glyceraldehyde 3-phosphate + Indole  (cytosol)
   Genes: WP_019001197.1

14. Tryptophan synthase (indole) (TRPS2), EC 4.2.1.20
   Indole + L-Serine -> H2O + L-Tryptophan  (cytosol)
   Genes: WP_019001198.1

15. Phenylalanine transaminase (PHETA1), EC 2.6.1.9
   2-Oxoglutarate + L-Phenylalanine <-> L-Glutamate + Phenylpyruvate  (cytosol)
   Genes: WP_019000603.1 or WP_019001795.1 or WP_019002093.1 or WP_026297779.1

16. Tyrosine transaminase (TYRTA), EC 2.6.1.1, 2.6.1.5, 2.6.1.57
   2-Oxoglutarate + L-Tyrosine <-> 3-(4-Hydroxyphenyl)pyruvate + L-Glutamate  (cytosol)
   Genes: WP_019001795.1 or WP_026297779.1

17. Indolepyruvate ferredoxin oxidoreductase (phenylpyvurate) (IOR2b)
   CoA + Phenylpyruvate + Ferredoxin (oxidized form 4:2) <-> CO2 + H+ + Phenylacetyl-CoA + Ferredoxin (reduced form 4:2)  (cytosol)

18. Chorismate mutase (CHORM), EC 5.4.99.5
   Chorismate -> Prephenate  (cytosol)
   Genes: WP_019001113.1 or WP_019001178.1

19. Prephenate dehydrogenase (PPND), EC 1.3.1.12
   NAD+ + Prephenate -> 3-(4-Hydroxyphenyl)pyruvate + CO2 + NADH  (cytosol)
   Genes: WP_019001178.1

20. Prephenate dehydratase (PPNDH), EC 4.2.1.91
   H+ + Prephenate -> CO2 + H2O + Phenylpyruvate  (cytosol)
   Genes: WP_019001113.1

21. Indole 3 pyruvate decarboxylase (INDPYRD), EC 4.1.1.74
   H+ + Indolepyruvate <-> CO2 + Indole 3 acetaldehyde  (cytosol)